Organism: Kribbella amoyensis. Proteins placed by automatic annotation (unreviewed entries).

Sub-pathway: N-formimidoyl-L-glutamate from L-histidine
Step 1 of 3: histidine ammonia-lyase (EC 4.3.1.3). Genes: FB561_1328 (A0A561BMY8)
  L-histidine = trans-urocanate + NH4(+) [RHEA:21232]
Step 2 of 3: urocanate hydratase (EC 4.2.1.49). Genes: hutU (FB561_1327, A0A561BN35)
  4-imidazolone-5-propanoate = trans-urocanate + H2O [RHEA:13101]
Step 3 of 3: imidazolonepropionase (EC 3.5.2.7). Genes: hutI (FB561_1320, A0A561BN31)
  4-imidazolone-5-propanoate + H2O = N-formimidoyl-L-glutamate [RHEA:23660]

Pathway: L-histidine degradation into L-glutamate (amino-acid degradation) in Kribbella amoyensis.
